Galactose metabolism in Physcomitrium patens

Class: Carbohydrate metabolism. Proteins placed by automatic annotation (unreviewed entries).

Member: UDP-glucose 4-epimerase (EC 5.1.3.2). Genes: LOC112280577 (A9RBB7), LOC112276884 (A9SPG4), LOC112273063 (A9T951), LOC112290482 (A0A2K1JKY5), LOC112285445 (A0A2K1K8L9)
  UDP-alpha-D-glucose = UDP-alpha-D-galactose [RHEA:22168]
Other members. Genes: LOC112291599 (A9RYJ2), LOC112294130 (A9SCJ2)
